Protein glycosylation in Aspergillus aculeatus ATCC 16872

Class: Protein modification. Proteins placed by automatic annotation (unreviewed entries).

Member: UDP-N-acetylglucosamine--dolichyl-phosphate N-acetylglucosaminephosphotransferase (EC 2.7.8.15). Genes: ASPACDRAFT_115425 (A0A1L9X264)
  a di-trans,poly-cis-dolichyl phosphate + UDP-N-acetyl-alpha-D-glucosamine = an N-acetyl-alpha-D-glucosaminyl-diphospho-di-trans,poly-cis-dolichol + UMP [RHEA:13289]
Member: dolichyldiphosphatase (EC 3.6.1.43). Genes: ASPACDRAFT_33265 (A0A1L9WM80)
  a di-trans,poly-cis-dolichyl diphosphate + H2O = a di-trans,poly-cis-dolichyl phosphate + phosphate + H(+) [RHEA:14385]
Member: dolichyl-phosphate-mannose--protein mannosyltransferase (EC 2.4.1.109). Genes: ASPACDRAFT_79393 (A0A1L9WTN4)
  a di-trans,poly-cis-dolichyl beta-D-mannosyl phosphate + L-seryl-[protein] = 3-O-(alpha-D-mannosyl)-L-seryl-[protein] + a di-trans,poly-cis-dolichyl phosphate + H(+) [RHEA:17377]
  a di-trans,poly-cis-dolichyl beta-D-mannosyl phosphate + L-threonyl-[protein] = 3-O-(alpha-D-mannosyl)-L-threonyl-[protein] + a di-trans,poly-cis-dolichyl phosphate + H(+) [RHEA:53396]
Member: dolichyl-phosphate beta-D-mannosyltransferase (EC 2.4.1.83). Genes: ASPACDRAFT_38816 (A0A1L9X9X7)
  a di-trans,poly-cis-dolichyl phosphate + GDP-alpha-D-mannose = a di-trans,poly-cis-dolichyl beta-D-mannosyl phosphate + GDP [RHEA:21184]
Member: dolichyl-diphosphooligosaccharide--protein glycotransferase (EC 2.4.99.18). Genes: ASPACDRAFT_29981 (A0A1L9WTB5)
  a di-trans,poly-cis-dolichyl diphosphooligosaccharide + L-asparaginyl-[protein] = N(4)-(oligosaccharide-(1->4)-N-acetyl-beta-D-glucosaminyl-(1->4)-N-acetyl-beta-D-glucosaminyl)-L-asparaginyl-[protein] + a di-trans,poly-cis-dolichyl diphosphate + H(+) [RHEA:22980]
Member: GDP-Man:Man1GlcNAc2-PP-dolichol alpha-1,3-mannosyltransferase (EC 2.4.1.132); GDP-Man:Man2GlcNAc2-PP-dolichol alpha-1,6-mannosyltransferase (EC 2.4.1.257). Genes: ASPACDRAFT_51434 (A0A1L9WZW0)
  a beta-D-Man-(1->4)-beta-D-GlcNAc-(1->4)-alpha-D-GlcNAc-diphospho-di-trans,poly-cis-dolichol + GDP-alpha-D-mannose = an alpha-D-Man-(1->3)-beta-D-Man-(1->4)-beta-D-GlcNAc-(1->4)-alpha-D-GlcNAc-diphospho-di-trans,poly-cis-dolichol + GDP + H(+) [RHEA:29515]
  an alpha-D-Man-(1->3)-beta-D-Man-(1->4)-beta-D-GlcNAc-(1->4)-alpha-D-GlcNAc-diphospho-di-trans,poly-cis-dolichol + GDP-alpha-D-mannose = an alpha-D-Man-(1->3)-[alpha-D-Man-(1->6)]-beta-D-Man-(1->4)-beta-D-GlcNAc-(1->4)-alpha-D-GlcNAc-diphospho-di-trans,poly-cis-dolichol + GDP + H(+) [RHEA:29519]
Member: GDP-Man:Man3GlcNAc2-PP-dolichol alpha-1,2-mannosyltransferase (EC 2.4.1.131). Genes: ASPACDRAFT_78473 (A0A1L9WWJ4)
  an alpha-D-Man-(1->3)-[alpha-D-Man-(1->6)]-beta-D-Man-(1->4)-beta-D-GlcNAc-(1->4)-alpha-D-GlcNAc-diphospho-di-trans,poly-cis-dolichol + 2 GDP-alpha-D-mannose = an alpha-D-Man-(1->2)-alpha-D-Man-(1->2)-alpha-D-Man-(1->3)-[alpha-D-Man-(1->6)]-beta-D-Man-(1->4)-beta-D-GlcNAc-(1->4)-alpha-D-GlcNAc-diphospho-di-trans,poly-cis-dolichol + 2 GDP + 2 H(+) [RHEA:29523]
Member: dolichyl-P-Man:Man5GlcNAc2-PP-dolichol alpha-1,3-mannosyltransferase (EC 2.4.1.258). Genes: ASPACDRAFT_44427 (A0A1L9WRW5)
  an alpha-D-Man-(1->2)-alpha-D-Man-(1->2)-alpha-D-Man-(1->3)-[alpha-D-Man-(1->6)]-beta-D-Man-(1->4)-beta-D-GlcNAc-(1->4)-alpha-D-GlcNAc-diphospho-di-trans,poly-cis-dolichol + a di-trans,poly-cis-dolichyl beta-D-mannosyl phosphate = an alpha-D-Man-(1->2)-alpha-D-Man-(1->2)-alpha-D-Man-(1->3)-[alpha-D-Man-(1->3)-alpha-D-Man-(1->6)]-beta-D-Man-(1->4)-beta-D-GlcNAc-(1->4)-alpha-D-GlcNAc-diphospho-di-trans,poly-cis-dolichol + a di-trans,poly-cis-dolichyl phosphate + H(+) [RHEA:29527]
Member: dolichyl-P-Man:Man7GlcNAc2-PP-dolichol alpha-1,6-mannosyltransferase (EC 2.4.1.260). Genes: ASPACDRAFT_45187 (A0A1L9WP16)
  an alpha-D-Man-(1->2)-alpha-D-Man-(1->2)-alpha-D-Man-(1->3)-[alpha-D-Man-(1->2)-alpha-D-Man-(1->3)-alpha-D-Man-(1->6)]-beta-D-Man-(1->4)-beta-D-GlcNAc-(1->4)-alpha-D-GlcNAc-diphospho-di-trans,poly-cis-dolichol + a di-trans,poly-cis-dolichyl beta-D-mannosyl phosphate = an alpha-D-Man-(1->2)-alpha-D-Man-(1->2)-alpha-D-Man-(1->3)-[alpha-D-Man-(1->2)-alpha-D-Man-(1->3)-[alpha-D-Man-(1->6)]-alpha-D-Man-(1->6)]-beta-D-Man-(1->4)-beta-D-GlcNAc-(1->4)-alpha-D-GlcNAc-diphospho-di-trans,poly-cis-dolichol + a di-trans,poly-cis-dolichyl phosphate + H(+) [RHEA:29535]
Member: dolichyl-P-Glc:Glc2Man9GlcNAc2-PP-dolichol alpha-1,2-glucosyltransferase (EC 2.4.1.256). Genes: ASPACDRAFT_1866196 (A0A1L9X284)
  an alpha-D-Glc-(1->3)-alpha-D-Glc-(1->3)-alpha-D-Man-(1->2)-alpha-D-Man-(1->2)-alpha-D-Man-(1->3)-[alpha-D-Man-(1->2)-alpha-D-Man-(1->3)-[alpha-D-Man-(1->2)-alpha-D-Man-(1->6)]-alpha-D-Man-(1->6)]-beta-D-Man-(1->4)-beta-D-GlcNAc-(1->4)-alpha-D-GlcNAc-diphospho-di-trans,poly-cis-dolichol + a di-trans,poly-cis-dolichyl beta-D-glucosyl phosphate = a alpha-D-Glc-(1->2)-alpha-D-Glc-(1->3)-alpha-D-Glc-(1->3)-alpha-D-Man-(1->2)-alpha-D-Man-(1->2)-alpha-D-Man-(1->3)-[alpha-D-Man-(1->2)-alpha-D-Man-(1->3)-[alpha-D-Man-(1->2)-alpha-D-Man-(1->6)]-alpha-D-Man-(1->6)]-beta-D-Man-(1->4)-beta-D-GlcNAc-(1->4)-alpha-D-GlcNAc-diphospho-di-trans,poly-cis-dolichol + a di-trans,poly-cis-dolichyl phosphate + H(+) [RHEA:29543]
Member: dolichyl-P-Glc:Glc1Man9GlcNAc2-PP-dolichol alpha-1,3-glucosyltransferase (EC 2.4.1.265). Genes: ASPACDRAFT_124046 (A0A1L9WM71)
  an alpha-D-Glc-(1->3)-alpha-D-Man-(1->2)-alpha-D-Man-(1->2)-alpha-D-Man-(1->3)-[alpha-D-Man-(1->2)-alpha-D-Man-(1->3)-[alpha-D-Man-(1->2)-alpha-D-Man-(1->6)]-alpha-D-Man-(1->6)]-beta-D-Man-(1->4)-beta-D-GlcNAc-(1->4)-alpha-D-GlcNAc-diphospho-di-trans,poly-cis-dolichol + a di-trans,poly-cis-dolichyl beta-D-glucosyl phosphate = an alpha-D-Glc-(1->3)-alpha-D-Glc-(1->3)-alpha-D-Man-(1->2)-alpha-D-Man-(1->2)-alpha-D-Man-(1->3)-[alpha-D-Man-(1->2)-alpha-D-Man-(1->3)-[alpha-D-Man-(1->2)-alpha-D-Man-(1->6)]-alpha-D-Man-(1->6)]-beta-D-Man-(1->4)-beta-D-GlcNAc-(1->4)-alpha-D-GlcNAc-diphospho-di-trans,poly-cis-dolichol + a di-trans,poly-cis-dolichyl phosphate + H(+) [RHEA:31307]
Member: ditrans,polycis-polyprenyl diphosphate synthase [(2E,6E)-farnesyl diphosphate specific] (EC 2.5.1.87). Genes: ASPACDRAFT_82281 (A0A1L9WGA1)
  n isopentenyl diphosphate + (2E,6E)-farnesyl diphosphate = a di-trans,poly-cis-polyprenyl diphosphate + n diphosphate [RHEA:53008]
Member: dolichyl-phosphate-mannose--protein mannosyltransferase (EC 2.4.1.109). Genes: ASPACDRAFT_77604 (A0A1L9WWV4), ASPACDRAFT_50658 (A0A1L9X4W4)
  a di-trans,poly-cis-dolichyl beta-D-mannosyl phosphate + L-threonyl-[protein] = 3-O-(alpha-D-mannosyl)-L-threonyl-[protein] + a di-trans,poly-cis-dolichyl phosphate + H(+) [RHEA:53396]
  a di-trans,poly-cis-dolichyl beta-D-mannosyl phosphate + L-seryl-[protein] = 3-O-(alpha-D-mannosyl)-L-seryl-[protein] + a di-trans,poly-cis-dolichyl phosphate + H(+) [RHEA:17377]
Member: mannosyl-oligosaccharide 1,2-alpha-mannosidase (EC 3.2.1.113). Genes: ASPACDRAFT_78503 (A0A1L9WX82)
  N(4)-(alpha-D-Man-(1->2)-alpha-D-Man-(1->2)-alpha-D-Man-(1->3)-[alpha-D-Man-(1->2)-alpha-D-Man-(1->3)-[alpha-D-Man-(1->2)-alpha-D-Man-(1->6)]-alpha-D-Man-(1->6)]-beta-D-Man-(1->4)-beta-D-GlcNAc-(1->4)-beta-D-GlcNAc)-L-asparaginyl-[protein] (N-glucan mannose isomer 9A1,2,3B1,2,3) + 4 H2O = N(4)-(alpha-D-Man-(1->3)-[alpha-D-Man-(1->3)-[alpha-D-Man-(1->6)]-alpha-D-Man-(1->6)]-beta-D-Man-(1->4)-beta-D-GlcNAc-(1->4)-beta-D-GlcNAc)-L-asparaginyl-[protein] (N-glucan mannose isomer 5A1,2) + 4 beta-D-mannose [RHEA:56008]
  N(4)-(alpha-D-Man-(1->2)-alpha-D-Man-(1->2)-alpha-D-Man-(1->3)-[alpha-D-Man-(1->3)-[alpha-D-Man-(1->2)-alpha-D-Man-(1->6)]-alpha-D-Man-(1->6)]-beta-D-Man-(1->4)-beta-D-GlcNAc-(1->4)-beta-D-GlcNAc)-L-asparaginyl-[protein] (N-glucan mannose isomer 8A1,2,3B1,3) + 3 H2O = N(4)-(alpha-D-Man-(1->3)-[alpha-D-Man-(1->3)-[alpha-D-Man-(1->6)]-alpha-D-Man-(1->6)]-beta-D-Man-(1->4)-beta-D-GlcNAc-(1->4)-beta-D-GlcNAc)-L-asparaginyl-[protein] (N-glucan mannose isomer 5A1,2) + 3 beta-D-mannose [RHEA:56028]
Member: mannosyl-oligosaccharide 1,2-alpha-mannosidase (EC 3.2.1.113). Genes: ASPACDRAFT_1851404 (A0A1L9X7K2)
  N(4)-(alpha-D-Man-(1->2)-alpha-D-Man-(1->2)-alpha-D-Man-(1->3)-[alpha-D-Man-(1->3)-[alpha-D-Man-(1->2)-alpha-D-Man-(1->6)]-alpha-D-Man-(1->6)]-beta-D-Man-(1->4)-beta-D-GlcNAc-(1->4)-beta-D-GlcNAc)-L-asparaginyl-[protein] (N-glucan mannose isomer 8A1,2,3B1,3) + 3 H2O = N(4)-(alpha-D-Man-(1->3)-[alpha-D-Man-(1->3)-[alpha-D-Man-(1->6)]-alpha-D-Man-(1->6)]-beta-D-Man-(1->4)-beta-D-GlcNAc-(1->4)-beta-D-GlcNAc)-L-asparaginyl-[protein] (N-glucan mannose isomer 5A1,2) + 3 beta-D-mannose [RHEA:56028]
  N(4)-(alpha-D-Man-(1->2)-alpha-D-Man-(1->2)-alpha-D-Man-(1->3)-[alpha-D-Man-(1->2)-alpha-D-Man-(1->3)-[alpha-D-Man-(1->2)-alpha-D-Man-(1->6)]-alpha-D-Man-(1->6)]-beta-D-Man-(1->4)-beta-D-GlcNAc-(1->4)-beta-D-GlcNAc)-L-asparaginyl-[protein] (N-glucan mannose isomer 9A1,2,3B1,2,3) + 4 H2O = N(4)-(alpha-D-Man-(1->3)-[alpha-D-Man-(1->3)-[alpha-D-Man-(1->6)]-alpha-D-Man-(1->6)]-beta-D-Man-(1->4)-beta-D-GlcNAc-(1->4)-beta-D-GlcNAc)-L-asparaginyl-[protein] (N-glucan mannose isomer 5A1,2) + 4 beta-D-mannose [RHEA:56008]
Member: polyprenal reductase (EC 1.3.1.94). Genes: ASPACDRAFT_40121 (A0A1L9X3P3)
  a di-trans,poly-cis-dolichal + NADP(+) = a di-trans,poly-cis-polyprenal + NADPH + H(+) [RHEA:80727]
Other members. Genes: ASPACDRAFT_47193 (A0A1L9WI31), ASPACDRAFT_81365 (A0A1L9WIZ9), ASPACDRAFT_31649 (A0A1L9WPD1), ASPACDRAFT_79352 (A0A1L9WTE0), ASPACDRAFT_119293 (A0A1L9WTX1), ASPACDRAFT_120084 (A0A1L9WUZ0), ASPACDRAFT_77984 (A0A1L9WYW2), ASPACDRAFT_40083 (A0A1L9X3A3), ASPACDRAFT_23432 (A0A1L9X429), ASPACDRAFT_112089 (A0A1L9X639), ASPACDRAFT_57413 (A0A1L9X6L9), ASPACDRAFT_20935 (A0A1L9X8E0)
